AGORA2 Lactobacillus vaginalis ERR2221166: Methionine and cysteine metabolism
Organism: Lactobacillus vaginalis ERR2221166
16 reactions and 9 genes.
Reactions are grouped by the subsystem they have in other AGORA2 strains.

reaction | equation | compartment | EC | gene rule | PMID
5MTHCYST: Methyltransferase | 5 Methyltetrahydropteroyltri L glutamate + S-Adenosyl-L-homocysteine + H+ ⇌ S-Adenosyl-L-methionine + Tetrahydropteroyltri L glutamate | cytoplasm | 2.1.1.- | ERR2221166.contigs.RAST.CDS.995 | -
AHCYSNS_r: S-adenosylhomocysteine nucleosidase reversible | S-Adenosyl-L-homocysteine + H2O ⇌ Adenine + S-Ribosyl-L-homocysteine | cytoplasm | 3.2.2.9 | ERR2221166.contigs.RAST.CDS.675 and ERR2221166.contigs.RAST.CDS.675 | -
RHC: ribosylhomocysteinase | H2O + S-Ribosyl-L-homocysteine → L-homocysteine + D-ribose | cytoplasm | 4.4.1.21 | - | -
AHSERL3: O-Acetyl-L-homoserine acetate-lyase | O-Acetyl-L-homoserine + Reduced thioredoxin + thiosulfate(2-) ⇌ Acetate + H+ + L-homocysteine + Sulfite + Oxidized thioredoxin | cytoplasm | 2.5.1.49 | ERR2221166.contigs.RAST.CDS.438 or ERR2221166.contigs.RAST.CDS.1766 | -
MTHPTGHM: 5 methyltetrahydropteroyltriglutamate homocysteine S methyltransferase | 5 Methyltetrahydropteroyltri L glutamate + L-homocysteine → L-methionine + Tetrahydropteroyltri L glutamate | cytoplasm | 2.1.1.14 | ERR2221166.contigs.RAST.CDS.995 | -
METAT: Methionine Adenosyltransferase | ATP + H2O + L-methionine → S-Adenosyl-L-methionine + phosphate + Diphosphate | cytoplasm | 2.5.1.6 | ERR2221166.contigs.RAST.CDS.832 | -
METSOXR1r: L-methionine-S-oxide reductase, reversible | L-Methionine Sulfoxide + Reduced thioredoxin ⇌ H2O + L-methionine + Oxidized thioredoxin | cytoplasm | 1.8.4.13, 1.8.4.14 | ERR2221166.contigs.RAST.CDS.752 | -
HSST: homoserine O-succinyltransferase | L-homoserine + Succinyl-CoA → CoA + O-Succinyl-L-homoserine | cytoplasm | 2.3.1.46 | ERR2221166.contigs.RAST.CDS.437 | -
SHSL1r: O-succinylhomoserine lyase reversible | L-cysteine + O-Succinyl-L-homoserine ⇌ L-cystathionine + H+ + Succinate | cytoplasm | 4.2.99.9 | ERR2221166.contigs.RAST.CDS.1766 | -
CYSTGL: Cystathionine G-Lyase | L-cystathionine + H2O → 2-Oxobutanoate + L-cysteine + Ammonium | cytoplasm | 4.4.1.1 | ERR2221166.contigs.RAST.CDS.911 | -
CYSDS: Cysteine Desulfhydrase | L-cysteine + H2O → Hydrogen sulfide + Ammonium + Pyruvate | cytoplasm | 4.4.1.1 | ERR2221166.contigs.RAST.CDS.911 or ERR2221166.contigs.RAST.CDS.1765 | -
AHSERL2: O-acetylhomoserine (thiol)-lyase | O-Acetyl-L-homoserine + Hydrogen sulfide → Acetate + H+ + L-homocysteine | cytoplasm | 2.5.1.49 | ERR2221166.contigs.RAST.CDS.1766 or ERR2221166.contigs.RAST.CDS.438 | -
SHSL2: O-succinylhomoserine lyase (H2S), irreversible | Hydrogen sulfide + O-Succinyl-L-homoserine → H+ + L-homocysteine + Succinate | cytoplasm | 4.2.99.9 | ERR2221166.contigs.RAST.CDS.438 | -
METB1: O-Acetyl-L-homoserine succinate-lyase (adding cysteine) | O-Acetyl-L-homoserine + L-cysteine → Acetate + L-cystathionine + H+ | cytoplasm | 2.5.1.48 | ERR2221166.contigs.RAST.CDS.1766 | -
CYSTL: cystathionine b-lyase | L-cystathionine + H2O → L-homocysteine + Ammonium + Pyruvate | cytoplasm | 4.4.1.8 | ERR2221166.contigs.RAST.CDS.1765 | -
SHSL4: O-succinylhomoserine lyase (elimination) | H2O + O-Succinyl-L-homoserine → 2-Oxobutanoate + H+ + Ammonium + Succinate | cytoplasm | - | ERR2221166.contigs.RAST.CDS.1766 | -

Genes: ERR2221166.contigs.RAST.CDS.995, ERR2221166.contigs.RAST.CDS.675, ERR2221166.contigs.RAST.CDS.1766, ERR2221166.contigs.RAST.CDS.438, ERR2221166.contigs.RAST.CDS.911, ERR2221166.contigs.RAST.CDS.1765, ERR2221166.contigs.RAST.CDS.437, ERR2221166.contigs.RAST.CDS.832, ERR2221166.contigs.RAST.CDS.752